Photosynthesis > photophosphorylation > photosystem II > PS-II complex > oxygen-evolving center (OEC) extrinsic components > component OEC33/PsbO
Lolium perenne, MapMan bin assignment (PLAZA 5.0)

Identifier: 1.1.1.2.2.1
Parent bin: Photosynthesis > photophosphorylation > photosystem II > PS-II complex > oxygen-evolving center (OEC) extrinsic components

Genes assigned to this bin (1):
- V3.Lp_chr2_0G11570
